Pathway: beta-Lactam resistance - Pseudolabrys taiwanensis
KEGG pathway ptaw01501
Organism: Pseudolabrys taiwanensis (Prokaryotes > Bacteria > Alphaproteobacteria > Pseudolabrys)
Genes are placed on KEGG's reference pathway by orthology. The organism may not use every step.
Class: Human Diseases > Drug resistance: antimicrobial

Interactions and regulation (reference wiring, genes placed by orthology):
DW352_07830 [ampC] inhibits beta-Lactam antibiotics.
beta-Lactam antibiotics inhibits DW352_07770 [mrcA]/DW352_10045 [mrcA]/DW352_17245 [mrcA], DW352_25210 [ftsI] and the complex of DW352_11105 [acrB] group (DW352_11105 [acrB], DW352_16530 [acrB], DW352_18085 [acrB], DW352_22965 [acrB]) + DW352_16525 [acrA]/DW352_18080 [acrA]/DW352_22960 [acrA] + DW352_04410 [tolC]/DW352_15575 [oprM].
beta-Lactam antibiotics indirectly activates DW352_21180 [ampG].
DW352_21180 [ampG] indirectly activates DW352_06100 [nagZ].
bla inhibits beta-Lactam antibiotics.

Genes:
DW352_21180: MFS transporter [K08218]
DW352_06100: beta-N-acetylhexosaminidase [K01207; EC 3.2.1.52]
DW352_07830: beta-lactamase [K01467; EC 3.5.2.6]
bla (DW352_06115): (GenBank) class A beta-lactamase [K17836; EC 3.5.2.6]
DW352_16525: efflux RND transporter periplasmic adaptor subunit [K03585]
DW352_18080: efflux RND transporter periplasmic adaptor subunit [K03585]
DW352_22960: efflux RND transporter periplasmic adaptor subunit [K03585]
DW352_11105: multidrug efflux RND transporter permease subunit [K18138]
DW352_16530: multidrug efflux RND transporter permease subunit [K18138]
DW352_18085: AcrB/AcrD/AcrF family protein [K18138]
DW352_22965: multidrug efflux RND transporter permease subunit [K18138]
DW352_15575: RND transporter [K18139]
DW352_04410: channel protein TolC [K12340]
DW352_07770: penicillin-binding protein 1A [K05366; EC 2.4.99.28, 3.4.16.4]
DW352_10045: PBP1A family penicillin-binding protein [K05366; EC 2.4.99.28, 3.4.16.4]
DW352_17245: penicillin-binding protein [K05366; EC 2.4.99.28, 3.4.16.4]
DW352_25210: penicillin-binding protein 2 [K03587; EC 3.4.16.4]
